A KEGG organism pathway
Organism: Advenella alkanexedens (Prokaryotes > Bacteria > Betaproteobacteria > Advenella)
Projected from a reference pathway through KEGG orthologs, so not all of it need apply to this organism.

[Reactions]
- 1-Acyl-sn-glycerol 3-phosphate => Phosphatidate. Phosphatidate + CoA <=> 1-Acyl-sn-glycerol 3-phosphate + Acyl-CoA (R02241, EC 2.3.1.51). Catalysed by 1-acyl-sn-glycerol-3-phosphate acyltransferase: Q3V95_03555, Q3V95_12445.
- Glycerol => sn-Glycerol 3-phosphate. ATP + Glycerol <=> ADP + sn-Glycerol 3-phosphate (R00847, EC 2.7.1.30). Catalysed by glycerol kinase: glpK (Q3V95_14270).
- Acyl phosphate + sn-Glycerol 3-phosphate => 1-Acyl-sn-glycerol 3-phosphate. Acyl phosphate + sn-Glycerol 3-phosphate <=> 1-Acyl-sn-glycerol 3-phosphate + Orthophosphate (R12241, EC 2.3.1.275). Catalysed by acyl phosphate:glycerol-3-phosphate acyltransferase: plsY (Q3V95_09475).
- 1,2-Diacyl-sn-glycerol => Phosphatidate. ATP + 1,2-Diacyl-sn-glycerol <=> ADP + Phosphatidate (R02240, EC 2.7.1.107). Catalysed by diacylglycerol kinase (ATP): Q3V95_04420.
- D-Glycerate => 2-Phospho-D-glycerate. D-Glycerate + ATP <=> 2-Phospho-D-glycerate + ADP (R08572, EC 2.7.1.165). Catalysed by glycerate 2-kinase: Q3V95_12485.
- Acyl-[acyl-carrier protein] => Acyl phosphate. Acyl-[acyl-carrier protein] + Orthophosphate <=> Acyl phosphate + Acyl-carrier protein (R12240, EC 2.3.1.274). Catalysed by phosphate acyltransferase: plsX (Q3V95_11380).

This pathway is Glycerolipid metabolism - Advenella alkanexedens.
KEGG pathway aaln00561
Class: Metabolism > Lipid metabolism
